Fatty acid beta-oxidation in Nesterenkonia sedimenti

Class: Lipid metabolism. Proteins placed by automatic annotation (unreviewed entries).

Member: 3-hydroxyacyl-CoA dehydrogenase (EC 1.1.1.35). Genes: HGQ17_01915 (A0A7X8THE6)
  a (3S)-3-hydroxyacyl-CoA + NAD(+) = a 3-oxoacyl-CoA + NADH + H(+) [RHEA:22432]
